TCA cycle (aka Krebs or citric acid cycle)
Equus caballus pathway, WikiPathways WP78
This pathway was inferred from Homo sapiens pathway WP78.gpml (WP78_r141553) with a 100.0% conversion rate.
Classified as: citric acid cycle pathway; classic metabolic pathway

The citric acid cycle, also known as the tricarboxylic acid cycle (TCA cycle) or the Krebs cycle, (or rarely, the Szent-Gyorgyi-Krebs cycle) is a series of enzyme-catalysed chemical reactions of central importance in all living cells that use oxygen as part of cellular respiration. In eukaryotes, the citric acid cycle occurs in the matrix of the mitochondrion. The components and reactions of the citric acid cycle were established by seminal work from both Albert Szent-Gyorgyi and Hans Krebs). 
Source: [Wikipedia]((https://en.wikipedia.org/wiki/Citric_acid_cycle))

Proteins on this pathway have targeted assays available via the CPTAC Assay Portal

Steps of the pathway (the order is not curated; it follows the arrows of the diagram):
1. [Metabolism of amino acids] leads to acetyl-CoA (dashed line)
2. [Degradation of fatty acids] leads to acetyl-CoA (dashed line)
3. [Glucose metabolism] leads to acetyl-CoA (dashed line)
4. [Urea cycle] leads to fumarate (dashed line)
5. fumarate <=> (S)-malate (also taking part, side not shown in the drawing: water; catalysed by FH)
6. (S)-malate <=> oxaloacetate (also taking part, side not shown in the drawing: NAD, NADH; catalysed by MDH2; PMID 7730305, 7730304)
7. oxaloacetate + acetyl-CoA is converted to citrate + CoA (also taking part, side not shown in the drawing: water; catalysed by CS; PMID 7060582)
8. citrate leads to [Fatty acid synthesis] (dashed line)
9. cis-aconitate <=> citrate (also taking part, side not shown in the drawing: water; catalysed by ACO2; PMID 13018271, 949837)
10. D-threo-Isocitrate <=> cis-aconitate (also taking part, side not shown in the drawing: water; catalysed by ACO2; PMID 13018271, 949837)
11. D-threo-Isocitrate + NAD is converted to 2-oxoglutarate + CO₂ + NADH (catalysed by (IDH3B, IDH3G, IDH3A); PMID 8187868, 3724458)
12. 2-oxoglutarate + CO₂ + NADPH is converted to D-threo-Isocitrate + NADP (catalysed by IDH2; PMID 8187868, 3052428, 7961626, 12234803)
13. 2-oxoglutarate + NAD + CoA is converted to succinyl-CoA + CO₂ + NADH (catalysed by (DLST, DLD, OGDH); PMID 10672230)
14. succinyl-CoA + (GDP, Pi) is converted to succinate + (GTP, CoA) (catalysed by SUCLG2:SUCLG1 complex; PMID 9765290)
15. succinyl-CoA + (ADP, Pi) is converted to succinate + (ATP, CoA) (catalysed by SUCLA2:SUCLG1 complex)
16. succinate + ubiquinone-10 is converted to fumarate + ubiquinol-10 (catalysed by (SDHA, SDHC, SDHD, SDHB))
17. succinate leads to [Electron transport chain] (dashed line)
18. succinate + (GTP, CoA) is converted to succinyl-CoA + (GDP, Pi) (catalysed by SUCLG2:SUCLG1 complex; PMID 9765290)
19. succinate + (ATP, CoA) is converted to succinyl-CoA + (ADP, Pi) (catalysed by SUCLA2:SUCLG1 complex)

Gene products (18): IDH3B, SDHA, SUCLG2, ACO2, SUCLG1, DLST, IDH3G, SDHC, IDH2, SDHD, SDHB, CS, IDH3A, DLD, OGDH, FH, MDH2, SUCLA2

Small molecules: GTP (HMDB0001273), GDP (HMDB0001201), CO₂ (HMDB0001967), water (HMDB0002111), NADH (HMDB0001487), oxaloacetate (HMDB0000223), ubiquinone-10 (HMDB0001072), cis-aconitate (HMDB0000072), NADP (HMDB0000217), D-threo-Isocitrate (HMDB0000193), NAD (HMDB0000902), ubiquinol-10 (HMDB0013111), (S)-malate (HMDB0000156), succinate (HMDB0000254), ATP (HMDB0000538), CoA (HMDB0001423), acetyl-CoA (HMDB0001206), 2-oxoglutarate (HMDB0000208), ADP (HMDB0001341), NADPH (HMDB0000221), citrate (HMDB0000094), fumarate (HMDB0000134), succinyl-CoA (HMDB0001022), Pi (HMDB0001429)

Linked pathways: Degradation of fatty acids; Metabolism of amino acids; Electron transport chain; Urea cycle; Fatty acid synthesis; Glucose metabolism
Diagram labels: Mitochondrion
Notes on components:
- GTP: The ChEBI ID with the correct charge is: 37565
- GDP: The ChEBI ID with the correct charge is: 58189
- NADH: The ChEBI ID with the correct charge is: 57945
- cis-aconitate: The ChEBI ID with the correct charge is: 16383
- D-threo-Isocitrate: The ChEBI ID with the correct charge is: 15562
- [Metabolism of amino acids]: Not all metabolic pathways of amino acids are connected to the TCa cycle.
- succinate: The ChEBI ID with the correct charge is: 30031
- ATP: The ChEBI ID with the correct charge is: 30616
- CoA: The ChEBI ID with the correct charge is: 57287
- acetyl-CoA: The ChEBI ID with the correct charge is: 57288
- ADP: The ChEBI ID with the correct charge is: 456216
- NADPH: The ChEBI ID with the correct charge is: 57783
- succinyl-CoA: The ChEBI ID with the correct charge is: 57292
Literature for components:
- SUCLG2: PMID 15234968
References:
- Liu TC et al. (1993) Identification of two missense mutations in a dihydrolipoamide dehydrogenase-deficient patient. Proc Natl Acad Sci U S A. PMID 8506365
- Sazanov LA et al. (1994) Proton-translocating transhydrogenase and NAD- and NADP-linked isocitrate dehydrogenases operate in a substrate cycle which contributes to fine regulation of the tricarboxylic acid cycle activity in mitochondria. FEBS Lett. PMID 8187868
- Krebs, H. A. et al. (1937) The Role of Citric Acid in Intermediate Metabolism in Animal Tissues. Enzymologia. PMID 6998725
- Fernandez CA et al. (1995) Modeling of liver citric acid cycle and gluconeogenesis based on 13C mass isotopomer distribution analysis of intermediates. J Biol Chem. PMID 7730305
- Comte B et al. (2002) Reverse flux through cardiac NADP(+)-isocitrate dehydrogenase under normoxia and ischemia. Am J Physiol Heart Circ Physiol. PMID 12234803
- Des Rosiers C et al. (1994) Reversibility of the mitochondrial isocitrate dehydrogenase reaction in the perfused rat liver. Evidence from isotopomer analysis of citric acid cycle intermediates. J Biol Chem. PMID 7961626
- Gabriel JL et al. (1986) Activity of purified NAD-specific isocitrate dehydrogenase at modulator and substrate concentrations approximating conditions in mitochondria. Metabolism. PMID 3724458
- Lambeth DO et al. (2004) Expression of two succinyl-CoA synthetases with different nucleotide specificities in mammalian tissues. J Biol Chem. PMID 15234968
- Hoek JB et al. (1988) Physiological roles of nicotinamide nucleotide transhydrogenase. Biochem J. PMID 3052428
- Lawson AM et al. (1976) Urinary organic acids in man. I. Normal patterns. Clin Chem. PMID 949837
- Greksák M et al. (1982) Citrate synthesis in intact rat-liver mitochondria is irreversible. Eur J Biochem. PMID 7060582
- Krebs HA et al. (1952) The conversion of citrate into cis-aconitate and isocitrate in the presence of aconitase. Biochem J. PMID 13018271
- Johnson JD et al. (1998) Characterization of the ATP- and GTP-specific succinyl-CoA synthetases in pigeon. The enzymes incorporate the same alpha-subunit. J Biol Chem. PMID 9765290
- Des Rosiers C et al. (1995) Isotopomer analysis of citric acid cycle and gluconeogenesis in rat liver. Reversibility of isocitrate dehydrogenase and involvement of ATP-citrate lyase in gluconeogenesis. J Biol Chem. PMID 7730304
- Sheu KF et al. (1999) The alpha-ketoglutarate dehydrogenase complex. Ann N Y Acad Sci. PMID 10672230